Organism: Cardamine hirsuta
Source: MapMan bin assignment (PLAZA 5.0)

Genes assigned to this bin (1):
- CARHR260070

MapMan bin: RNA biosynthesis > RNA polymerase III-dependent transcription > TFIIIc transcription factor complex > component TFC2/YY1
Identifier: 15.4.4.2
Parent bin: RNA biosynthesis > RNA polymerase III-dependent transcription > TFIIIc transcription factor complex
